3-phenylpropanoate degradation in Amycolatopsis acidiphila

Class: Aromatic compound metabolism. Proteins placed by automatic annotation (unreviewed entries).

Member: 3-carboxyethylcatechol 2,3-dioxygenase (EC 1.13.11.16). Genes: mhpB (FNH06_07595, A0A558AIP6)
  3-(2,3-dihydroxyphenyl)propanoate + O2 = (2Z,4E)-2-hydroxy-6-oxonona-2,4-dienedioate + H(+) [RHEA:23840]
  (2E)-3-(2,3-dihydroxyphenyl)prop-2-enoate + O2 = (2Z,4E,7E)-2-hydroxy-6-oxonona-2,4,7-trienedioate + H(+) [RHEA:25054]
